MapMan bin: DNA damage response > nonhomologous end-joining (NHEJ) repair > Ku70-Ku80 helicase complex
Species: Physcomitrium patens
Database: MapMan bin assignment (MapMan store resource 542)
Identifier: 14.4.1
Parent bin: DNA damage response > nonhomologous end-joining (NHEJ) repair
Child terms with annotated genes: DNA damage response > nonhomologous end-joining (NHEJ) repair > Ku70-Ku80 helicase complex > component KU70 (1); DNA damage response > nonhomologous end-joining (NHEJ) repair > Ku70-Ku80 helicase complex > component KU80 (1)

DNA damage response > nonhomologous end-joining (NHEJ) repair > Ku70-Ku80 helicase complex > component KU70 (1):
pp3c18_7140v3.1

DNA damage response > nonhomologous end-joining (NHEJ) repair > Ku70-Ku80 helicase complex > component KU80 (1):
- pp3c22_11100v3.1
